Tetrahydrofolate interconversion in Phocaeicola vulgatus ATCC 8482

Class: One-carbon metabolism. Proteins placed by automatic annotation (unreviewed entries).

Member: methylenetetrahydrofolate reductase (NADH) (EC 1.5.1.54); methylenetetrahydrofolate reductase [NAD(P)H] (EC 1.5.1.20). Genes: BVU_1830 (A6L1E2), BVU_3096 (A6L4W6)
  (6S)-5-methyl-5,6,7,8-tetrahydrofolate + NAD(+) = (6R)-5,10-methylene-5,6,7,8-tetrahydrofolate + NADH + H(+) [RHEA:19821]
